Pathway: RNA degradation - Rothia dentocariosa
KEGG pathway rdn03018
Organism: Rothia dentocariosa (Prokaryotes > Bacteria > Actinomycetota > Rothia)
Derived from the reference map by orthology, which does not show that the pathway is active here.
Class: Genetic Information Processing > Folding, sorting and degradation

The correct processing, quality control and turnover of cellular RNA molecules are critical to many aspects in the expression of genetic information. In eukaryotes, two major pathways of mRNA decay exist and both pathways are initiated by poly(A) shortening of the mRNA. In the 5' to 3' pathway, this is followed by decapping which then permits the 5' to 3' exonucleolytic degradation of transcripts. In the 3' to 5' pathway, the exosome, a large multisubunit complex, plays a key role. The exosome exists in archaeal cells, too. In bacteria, endoribonuclease E, a key enzyme involved in RNA decay and processing, organizes a protein complex called degradosome. RNase E or R interacts with the phosphate-dependent exoribonuclease polynucleotide phosphorylase, DEAD-box helicases, and additional factors in the RNA-degrading complex.

Genes:
* HMPREF0733_12071: S1 RNA binding domain protein [K08300; EC 3.1.26.12]
* eno (HMPREF0733_11367): phosphopyruvate hydratase [K01689; EC 4.2.1.11]
* gpsI (HMPREF0733_11561): guanosine pentaphosphate synthetase I/polyribonucleotide nucleotidyltransferase [K00962; EC 2.7.7.8]
* deaD (HMPREF0733_10388): cold-shock DEAD-box protein A [K05592; EC 5.6.2.7]
* HMPREF0733_10665: ATP-dependent DNA helicase, RecQ family [K03654; EC 5.6.2.4]
* rho (HMPREF0733_11710): transcription termination factor Rho [K03628]
* HMPREF0733_11573: hypothetical protein [K12574; EC 3.1.-.-]
* dnaK (HMPREF0733_11327): chaperone protein DnaK [K04043]
* groL (HMPREF0733_10247): chaperonin GroL [K04077; EC 5.6.1.7]
* groL (HMPREF0733_10572): chaperonin GroL [K04077; EC 5.6.1.7]
* ppk1 (HMPREF0733_10356): polyphosphate kinase 1 [K00937; EC 2.7.4.1]
* ppk2 (HMPREF0733_10269): polyphosphate kinase 2 [K22468; EC 2.7.4.34]
* HMPREF0733_10917: tRNA adenylyltransferase [K00974; EC 2.7.7.72, 3.1.3.-, 3.1.4.-]
